L-cysteine biosynthesis in Acinetobacter bereziniae LMG 1003 = CIP 70.12

Class: Amino-acid biosynthesis. Proteins placed by automatic annotation (unreviewed entries).

Sub-pathway: L-cysteine from L-serine
Step 2 of 2: cysteine synthase (EC 2.5.1.47). Genes: F938_03528 (N9E9E7), F938_02213 (N9EU52)
  O-acetyl-L-serine + hydrogen sulfide = L-cysteine + acetate [RHEA:14829]
